Valine, leucine and isoleucine degradation in unclassified Lachnospiraceae (metagenomic species pangenome msp_0077)
Subsystem of Gut microbiome atlas model msp_0077, a genome-scale metabolic model of unclassified Lachnospiraceae (metagenomic species pangenome msp_0077). It holds 13 reactions.
The model file names no subsystems; reactions are grouped by the subsystem or pathway that their identifiers have in BiGG, VMH, KEGG or MetaCyc, so a group may be only a fragment of its pathway.

reaction | equation | compartment | EC | gene rule | PMID
(R)-2-Methyl-3-oxopropanoyl-CoA CoA-carbonylmutase | L-methylmalonyl-CoA <-> Succinyl-CoA | cytosol | 5.4.99.2 | - | -
L-Leucine:2-oxoglutarate aminotransferase | 2-Oxoglutarate + L-Leucine <-> L-Glutamate + 4MOP | cytosol | 2.6.1.42, 2.6.1.6, 2.6.1.67 | - | -
L-Valine:2-oxoglutarate aminotransferase | 2-Oxoglutarate + L-Valine <-> L-Glutamate + 3-Methyl-2-oxobutanoate | cytosol | 2.6.1.42, 2.6.1.6 | - | -
L-Isoleucine:2-oxoglutarate aminotransferase | 2-Oxoglutarate + L-Isoleucine <-> L-Glutamate + 3MOP | cytosol | 2.6.1.42 | - | -
L-3-Amino-isobutanoate:2-oxoglutarate aminotransferase | 2-Oxoglutarate + L-3-Amino-isobutyrate <-> L-Glutamate + 3-Oxo-2-methylpropanoate | cytosol | 2.6.1.22 | - | -
(S)-Methylmalonate semialdehyde:NAD+ oxidoreductase | H2O + NAD + 3-Oxo-2-methylpropanoate -> NADH + 2 H+ + Methylmalonate | cytosol | 1.2.1.3 | - | -
Propanoyl-CoA:carbon-dioxide ligase (ADP-forming) | ATP + Propionyl-CoA + H2CO3 -> ADP + Phosphate + H+ + D-methylmalonyl-CoA | cytosol | 6.4.1.3 | - | -
(R)-2-Methyl-3-oxopropanoyl-CoA 2-epimerase | L-methylmalonyl-CoA <-> D-methylmalonyl-CoA | cytosol | 5.1.99.1 | - | -
3-Hydroxyisopentyl-CoA hydro-lyase | 3-Hydroxyisovaleryl-CoA -> H2O + Dimethylacryloyl-CoA | cytosol | 4.2.1.17 | - | -
3-Methylbutanoyl-CoA:(acceptor) 2,3-oxidoreductase | FADH2 + Dimethylacryloyl-CoA -> FAD + Isovaleryl-CoA | cytosol | 1.3.99.3, 1.3.99.10 | - | -
3-Methylcrotonoyl-CoA:carbon-dioxide ligase (ADP-forming) | ATP + H2CO3 + Dimethylacryloyl-CoA <-> ADP + Phosphate + H+ + 3-Methylglutaconyl-CoA | cytosol | 6.4.1.4 | - | -
(2S,3S)-3-Hydroxy-2-methylbutanoyl-CoA hydro-liase | 2-methyl-3-hydroxy-butyryl-CoA <-> H2O + Tiglyl-CoA | cytosol | 4.2.1.17 | - | -
(S)-3-Hydroxyisobutyryl-CoA hydro-lyase | H2O + Methacrylyl-CoA <-> (S)-3-Hydroxyisobutyryl-CoA | cytosol | 4.2.1.17 | - | -